EMBL GEMs Jannaschia faecimaris DSM 100420: Cell Envelope Biosynthesis
Organism: Jannaschia faecimaris DSM 100420
116 reactions and 51 genes.
The model file names no subsystems; reactions are grouped by the subsystem or pathway that their identifiers have in BiGG, VMH, KEGG or MetaCyc, so a group may be only a fragment of its pathway.

reaction | equation | compartment | EC | gene rule | PMID
3-oxoacyl-[acyl-carrier-protein] reductase (n-C4:0) | Acetoacetyl-ACP + H+ + NADPH <-> (3R)-3-Hydroxyacyl-[acyl-carrier protein] + NADP+ | cytosol | 1.1.1.100 | WP_092643151.1 or WP_092644600.1 or WP_092646100.1 or WP_092646559.1 or WP_092647458.1 | -
3-hydroxyacyl-[acyl-carrier-protein] dehydratase (n-C4:0) | (3R)-3-Hydroxyacyl-[acyl-carrier protein] -> But-2-enoyl-[acyl-carrier protein] + H2O | cytosol | 4.2.1.58 | WP_092643569.1 or WP_092646414.1 | -
Enoyl-[acyl-carrier-protein] reductase (NADH) (n-C4:0) | But-2-enoyl-[acyl-carrier protein] + H+ + NADH -> Butyryl-ACP (n-C4:0ACP) + NAD+ | cytosol | 2.3.1.- | WP_092646447.1 or WP_092647826.1 | -
3-oxoacyl-[acyl-carrier-protein] synthase (n-C6:0) | Butyryl-ACP (n-C4:0ACP) + H+ + Malonyl-[acyl-carrier protein] -> 3-Oxohexanoyl-[acyl-carrier protein] + Acyl carrier protein + CO2 | cytosol | 2.3.1.86 | WP_092643575.1 or WP_092644190.1 or WP_092645211.1 or WP_092646323.1 | -
3-oxoacyl-[acyl-carrier-protein] reductase (n-C6:0) | 3-Oxohexanoyl-[acyl-carrier protein] + H+ + NADPH <-> (R)-3-Hydroxyhexanoyl-[acyl-carrier protein] + NADP+ | cytosol | 2.3.1.86 | WP_092643151.1 or WP_092644600.1 or WP_092646100.1 or WP_092646559.1 or WP_092647458.1 | -
3-hydroxyacyl-[acyl-carrier-protein] dehydratase (n-C6:0) | (R)-3-Hydroxyhexanoyl-[acyl-carrier protein] -> H2O + Trans-Hex-2-enoyl-[acyl-carrier protein] | cytosol | 4.2.1.59 | WP_092643569.1 or WP_092646414.1 | -
Enoyl-[acyl-carrier-protein] reductase (NADH) (n-C6:0) | H+ + NADH + Trans-Hex-2-enoyl-[acyl-carrier protein] -> Hexanoyl-ACP (n-C6:0ACP) + NAD+ | cytosol | 2.3.1.- | WP_092646447.1 or WP_092647826.1 | -
3-oxoacyl-[acyl-carrier-protein] synthase (n-C8:0) | H+ + Hexanoyl-ACP (n-C6:0ACP) + Malonyl-[acyl-carrier protein] -> 3-Oxooctanoyl-[acyl-carrier protein] + Acyl carrier protein + CO2 | cytosol | 2.3.1.86 | WP_092643575.1 or WP_092644190.1 or WP_092645211.1 or WP_092646323.1 | -
3-oxoacyl-[acyl-carrier-protein] reductase (n-C8:0) | 3-Oxooctanoyl-[acyl-carrier protein] + H+ + NADPH <-> (R)-3-Hydroxyoctanoyl-[acyl-carrier protein] + NADP+ | cytosol | 2.3.1.86 | WP_092643151.1 or WP_092644600.1 or WP_092646100.1 or WP_092646559.1 or WP_092647458.1 | -
3-hydroxyacyl-[acyl-carrier-protein] dehydratase (n-C8:0) | (R)-3-Hydroxyoctanoyl-[acyl-carrier protein] -> H2O + Trans-Oct-2-enoyl-[acyl-carrier protein] | cytosol | 4.2.1.59 | WP_092643569.1 or WP_092646414.1 | -
Enoyl-[acyl-carrier-protein] reductase (NADH) (n-C8:0) | H+ + NADH + Trans-Oct-2-enoyl-[acyl-carrier protein] -> NAD+ + Octanoyl-ACP (n-C8:0ACP) | cytosol | 2.3.1.- | WP_092646447.1 or WP_092647826.1 | -
3-oxoacyl-[acyl-carrier-protein] synthase (n-C10:0) | H+ + Malonyl-[acyl-carrier protein] + Octanoyl-ACP (n-C8:0ACP) -> 3-Oxodecanoyl-[acyl-carrier protein] + Acyl carrier protein + CO2 | cytosol | 2.3.1.86 | WP_092643575.1 or WP_092644190.1 or WP_092645211.1 or WP_092646323.1 | -
3-oxoacyl-[acyl-carrier-protein] reductase (n-C10:0) | 3-Oxodecanoyl-[acyl-carrier protein] + H+ + NADPH <-> (R)-3-Hydroxydecanoyl-[acyl-carrier protein] + NADP+ | cytosol | 2.3.1.86 | WP_092643151.1 or WP_092644600.1 or WP_092646100.1 or WP_092646559.1 or WP_092647458.1 | -
3-hydroxyacyl-[acyl-carrier-protein] dehydratase (n-C10:0) | (R)-3-Hydroxydecanoyl-[acyl-carrier protein] -> H2O + Trans-Dec-2-enoyl-[acyl-carrier protein] | cytosol | 4.2.1.59 | WP_092643569.1 or WP_092646414.1 | -
Enoyl-[acyl-carrier-protein] reductase (NADH) (n-C10:0) | H+ + NADH + Trans-Dec-2-enoyl-[acyl-carrier protein] -> Decanoyl-ACP (n-C10:0ACP) + NAD+ | cytosol | 2.3.1.- | WP_092646447.1 or WP_092647826.1 | -
3-oxoacyl-[acyl-carrier-protein] synthase (n-C12:0) | Decanoyl-ACP (n-C10:0ACP) + H+ + Malonyl-[acyl-carrier protein] -> 3-Oxododecanoyl-[acyl-carrier protein] + Acyl carrier protein + CO2 | cytosol | 2.3.1.86 | WP_092643575.1 or WP_092644190.1 or WP_092645211.1 or WP_092646323.1 | -
3-oxoacyl-[acyl-carrier-protein] reductase (n-C12:0) | 3-Oxododecanoyl-[acyl-carrier protein] + H+ + NADPH <-> (R)-3-Hydroxydodecanoyl-[acyl-carrier protein] + NADP+ | cytosol | 2.3.1.86 | WP_092643151.1 or WP_092644600.1 or WP_092646100.1 or WP_092646559.1 or WP_092647458.1 | -
3-hydroxyacyl-[acyl-carrier-protein] dehydratase (n-C12:0) | (R)-3-Hydroxydodecanoyl-[acyl-carrier protein] -> H2O + Trans-Dodec-2-enoyl-[acyl-carrier protein] | cytosol | 4.2.1.59 | WP_092643569.1 or WP_092646414.1 | -
Enoyl-[acyl-carrier-protein] reductase (NADH) (n-C12:0) | H+ + NADH + Trans-Dodec-2-enoyl-[acyl-carrier protein] -> Dodecanoyl-ACP (n-C12:0ACP) + NAD+ | cytosol | 2.3.1.- | WP_092646447.1 or WP_092647826.1 | -
3-oxoacyl-[acyl-carrier-protein] synthase (n-C14:0) | Dodecanoyl-ACP (n-C12:0ACP) + H+ + Malonyl-[acyl-carrier protein] -> 3-Oxotetradecanoyl-[acyl-carrier protein] + Acyl carrier protein + CO2 | cytosol | 2.3.1.86 | WP_092643575.1 or WP_092644190.1 or WP_092645211.1 or WP_092646323.1 | -
3-oxoacyl-[acyl-carrier-protein] reductase (n-C14:0) | 3-Oxotetradecanoyl-[acyl-carrier protein] + H+ + NADPH <-> (R)-3-Hydroxytetradecanoyl-[acyl-carrier protein] + NADP+ | cytosol | 2.3.1.86 | WP_092643151.1 or WP_092644600.1 or WP_092646100.1 or WP_092646559.1 or WP_092647458.1 | -
3-hydroxyacyl-[acyl-carrier-protein] dehydratase (n-C14:0) | (R)-3-Hydroxytetradecanoyl-[acyl-carrier protein] -> H2O + Trans-Tetradec-2-enoyl-[acyl-carrier protein] | cytosol | 4.2.1.59 | WP_092643569.1 or WP_092646414.1 | -
Enoyl-[acyl-carrier-protein] reductase (NADH) (n-C14:0) | H+ + NADH + Trans-Tetradec-2-enoyl-[acyl-carrier protein] -> Myristoyl-ACP (n-C14:0ACP) + NAD+ | cytosol | 2.3.1.- | WP_092646447.1 or WP_092647826.1 | -
3-oxoacyl-[acyl-carrier-protein] synthase (n-C16:0) | H+ + Malonyl-[acyl-carrier protein] + Myristoyl-ACP (n-C14:0ACP) -> 3-Oxohexadecanoyl-[acyl-carrier protein] + Acyl carrier protein + CO2 | cytosol | 2.3.1.86 | WP_092643575.1 or WP_092644190.1 or WP_092645211.1 or WP_092646323.1 | -
3-oxoacyl-[acyl-carrier-protein] reductase (n-C16:0) | 3-Oxohexadecanoyl-[acyl-carrier protein] + H+ + NADPH <-> R-3-hydroxypalmitoyl-[acyl-carrier protein] + NADP+ | cytosol | 2.3.1.86 | WP_092643151.1 or WP_092644600.1 or WP_092646100.1 or WP_092646559.1 or WP_092647458.1 | -
3-hydroxyacyl-[acyl-carrier-protein] dehydratase (n-C16:0) | R-3-hydroxypalmitoyl-[acyl-carrier protein] -> H2O + Trans-Hexadec-2-enoyl-[acyl-carrier protein] | cytosol | 4.2.1.59 | WP_092643569.1 or WP_092646414.1 | -
Enoyl-[acyl-carrier-protein] reductase (NADH) (n-C16:0) | H+ + NADH + Trans-Hexadec-2-enoyl-[acyl-carrier protein] -> NAD+ + Palmitoyl-ACP (n-C16:0ACP) | cytosol | 1.3.1.9 | WP_092646447.1 or WP_092647826.1 | -
3-oxoacyl-[acyl-carrier-protein] synthase (n-C18:0) | H+ + Malonyl-[acyl-carrier protein] + Palmitoyl-ACP (n-C16:0ACP) -> 3-Oxooctadecanoyl-[acyl-carrier protein] + Acyl carrier protein + CO2 | cytosol | 2.3.1.41 | WP_092643575.1 or WP_092644190.1 or WP_092645211.1 or WP_092646323.1 | -
3-oxoacyl-[acyl-carrier-protein] reductase (n-C18:0) | 3-Oxooctadecanoyl-[acyl-carrier protein] + H+ + NADPH <-> (R)-3-Hydroxyoctadecanoyl-[acyl-carrier protein] + NADP+ | cytosol | 1.1.1.100 | WP_092643151.1 or WP_092644600.1 or WP_092646100.1 or WP_092646559.1 or WP_092647458.1 | -
3-hydroxyacyl-[acyl-carrier-protein] dehydratase (n-C18:0) | (R)-3-Hydroxyoctadecanoyl-[acyl-carrier protein] -> H2O + Trans-octadec-2-enoyl-[acyl-carrier protein] | cytosol | 4.2.1.61 | WP_092643569.1 or WP_092646414.1 | -
Enoyl-[acyl-carrier-protein] reductase (NADH) (n-C18:0) | H+ + NADH + Trans-octadec-2-enoyl-[acyl-carrier protein] -> NAD+ + Octadecanoyl-ACP (n-C18:0ACP) | cytosol | 1.3.1.9 | WP_092646447.1 or WP_092647826.1 | -
Enoyl-[acyl-carrier-protein] reductase (NADPH) (n-C18:0) | H+ + NADPH + Trans-octadec-2-enoyl-[acyl-carrier protein] -> NADP+ + Octadecanoyl-ACP (n-C18:0ACP) | cytosol | 1.3.1.10 | WP_092643578.1 or WP_092646447.1 | -
Acyl-[acyl-carrier-protein] synthetase (n-C14:0) | Acyl carrier protein + ATP + Tetradecanoate (n-C14:0) -> AMP + Myristoyl-ACP (n-C14:0ACP) + Diphosphate | cytosol | 6.2.1.20 | WP_092641050.1 or WP_092643950.1 or (WP_092646098.1 and WP_092647581.1) | -
Acyl-[acyl-carrier-protein] synthetase  (n-C14:1) | Acyl carrier protein + ATP + Tetradecenoate (n-C14:1) -> AMP + Diphosphate + Cis-tetradec-7-enoyl-[acyl-carrier protein] (n-C14:1) | cytosol | 6.2.1.20 | WP_092641050.1 or WP_092643950.1 or (WP_092646098.1 and WP_092647581.1) | -
3-oxoacyl-[acyl-carrier-protein] synthase (n-C16:1) | H+ + Malonyl-[acyl-carrier protein] + Cis-tetradec-7-enoyl-[acyl-carrier protein] (n-C14:1) -> 3-oxo-cis-palm-9-eoyl-[acyl-carrier protein] + Acyl carrier protein + CO2 | cytosol | 2.3.1.41 | WP_092643575.1 or WP_092644190.1 or WP_092645211.1 or WP_092646323.1 | -
3-oxoacyl-[acyl-carrier-protein] reductase (n-C16:1) | 3-oxo-cis-palm-9-eoyl-[acyl-carrier protein] + H+ + NADPH -> (R)-3-hydroxy-cis-palm-9-eoyl-[acyl-carrier protein] + NADP+ | cytosol | 1.1.1.100 | WP_092643151.1 or WP_092644600.1 or WP_092646100.1 or WP_092646559.1 or WP_092647458.1 | -
3-hydroxyacyl-[acyl-carrier-protein] dehydratase (n-C16:1) | (R)-3-hydroxy-cis-palm-9-eoyl-[acyl-carrier protein] -> H2O + Trans-3-cis-9-palmitoleoyl-[acyl-carrier protein] | cytosol | 4.2.1.61 | WP_092643569.1 or WP_092646414.1 | -
Enoyl-[acyl-carrier-protein] reductase (NADH) (n-C16:1) | H+ + NADH + Trans-3-cis-9-palmitoleoyl-[acyl-carrier protein] -> Cis-hexadec-9-enoyl-[acyl-carrier protein] (n-C16:1) + NAD+ | cytosol | 1.3.1.9 | WP_092646447.1 or WP_092647826.1 | -
3-oxoacyl-[acyl-carrier-protein] synthase (n-C18:1) | H+ + Cis-hexadec-9-enoyl-[acyl-carrier protein] (n-C16:1) + Malonyl-[acyl-carrier protein] -> 3-oxo-cis-vacc-11-enoyl-[acyl-carrier protein] + Acyl carrier protein + CO2 | cytosol | 2.3.1.179 | WP_092643575.1 or WP_092644190.1 or WP_092645211.1 or WP_092646323.1 | -
3-oxoacyl-[acyl-carrier-protein] reductase (n-C18:1) | 3-oxo-cis-vacc-11-enoyl-[acyl-carrier protein] + H+ + NADPH -> (R)-3-hydroxy-cis-vacc-11-enoyl-[acyl-carrier protein] + NADP+ | cytosol | 1.1.1.100 | WP_092643151.1 or WP_092644600.1 or WP_092646100.1 or WP_092646559.1 or WP_092647458.1 | -
3-hydroxyacyl-[acyl-carrier-protein] dehydratase (n-C18:1) | (R)-3-hydroxy-cis-vacc-11-enoyl-[acyl-carrier protein] -> H2O + Trans-3-cis-11-vacceoyl-[acyl-carrier protein] | cytosol | 4.2.1.61 | WP_092643569.1 or WP_092646414.1 | -
Enoyl-[acyl-carrier-protein] reductase (NADH) (n-C18:1) | H+ + NADH + Trans-3-cis-11-vacceoyl-[acyl-carrier protein] -> NAD+ + Cis-octadec-11-enoyl-[acyl-carrier protein] (n-C18:1) | cytosol | 1.3.1.9 | WP_092646447.1 or WP_092647826.1 | -
Enoyl-[acyl-carrier-protein] reductase (NADPH) (n-C18:1) | H+ + NADPH + Trans-3-cis-11-vacceoyl-[acyl-carrier protein] -> NADP+ + Cis-octadec-11-enoyl-[acyl-carrier protein] (n-C18:1) | cytosol | 1.3.1.10 | WP_092643578.1 or WP_092646447.1 | -
Acyl-[acyl-carrier-protein] synthetase  (n-C16:0) | Acyl carrier protein + ATP + Hexadecanoate (n-C16:0) -> AMP + Palmitoyl-ACP (n-C16:0ACP) + Diphosphate | cytosol | 6.2.1.20 | WP_092641050.1 or WP_092643950.1 or (WP_092646098.1 and WP_092647581.1) | -
Acyl-[acyl-carrier-protein] synthetase  (n-C16:1) | Acyl carrier protein + ATP + Hexadecenoate (n-C16:1) -> AMP + Cis-hexadec-9-enoyl-[acyl-carrier protein] (n-C16:1) + Diphosphate | cytosol | - | WP_092641050.1 or WP_092643950.1 or (WP_092646098.1 and WP_092647581.1) | -
Acyl-[acyl-carrier-protein] synthetase  (n-C18:1) | Acyl carrier protein + ATP + Octadecenoate (n-C18:1) -> AMP + Cis-octadec-11-enoyl-[acyl-carrier protein] (n-C18:1) + Diphosphate | cytosol | - | WP_092641050.1 or WP_092643950.1 or (WP_092646098.1 and WP_092647581.1) | -
Acyl-[acyl-carrier-protein] synthetase  (n-C18:0) | Acyl carrier protein + ATP + Octadecanoate (n-C18:0) -> AMP + Octadecanoyl-ACP (n-C18:0ACP) + Diphosphate | cytosol | 6.2.1.20 | WP_092641050.1 or WP_092643950.1 or (WP_092646098.1 and WP_092647581.1) | -
Acyl-[acyl-carrier-protein] synthetase  (n-C12:0) | Acyl carrier protein + ATP + Dodecanoate (n-C12:0) -> AMP + Dodecanoyl-ACP (n-C12:0ACP) + Diphosphate | cytosol | 6.2.1. | WP_092641050.1 or WP_092643950.1 or (WP_092646098.1 and WP_092647581.1) | -
Acyl-[acyl-carrier-protein] synthetase  (n-C10:0) | Acyl carrier protein + ATP + Decanoate (n-C10:0) -> AMP + Decanoyl-ACP (n-C10:0ACP) + Diphosphate | cytosol | 6.2.1.20 | WP_092641050.1 or WP_092643950.1 or (WP_092646098.1 and WP_092647581.1) | -
Fatty-acyl-ACP hydrolase | Decanoyl-ACP (n-C10:0ACP) + H2O -> Acyl carrier protein + Decanoate (n-C10:0) + H+ | cytosol | 3.1.2.21 | - | -
Acyl-[acyl-carrier-protein] synthetase  (n-C8:0) | Acyl carrier protein + ATP + Octanoate (n-C8:0) -> AMP + Octanoyl-ACP (n-C8:0ACP) + Diphosphate | cytosol | 6.2.1. | WP_092641050.1 or WP_092643950.1 or (WP_092646098.1 and WP_092647581.1) | -
Enoyl-[acyl-carrier-protein] reductase (NADPH) (n-C16:1) | H+ + NADPH + Trans-3-cis-9-palmitoleoyl-[acyl-carrier protein] -> Cis-hexadec-9-enoyl-[acyl-carrier protein] (n-C16:1) + NADP+ | cytosol | 1.3.1.10 | WP_092643578.1 or WP_092646447.1 | -
Enoyl-[acyl-carrier-protein] reductase (NADPH) (n-C16:0) | H+ + NADPH + Trans-Hexadec-2-enoyl-[acyl-carrier protein] -> NADP+ + Palmitoyl-ACP (n-C16:0ACP) | cytosol | 1.3.1.10 | WP_092643578.1 or WP_092646447.1 | -
Enoyl-[acyl-carrier-protein] reductase (NADPH) (n-C14:0) | H+ + NADPH + Trans-Tetradec-2-enoyl-[acyl-carrier protein] -> Myristoyl-ACP (n-C14:0ACP) + NADP+ | cytosol | 2.3.1.86 | WP_092643578.1 or WP_092646447.1 | -
Enoyl-[acyl-carrier-protein] reductase (NADPH) (n-C12:0) | H+ + NADPH + Trans-Dodec-2-enoyl-[acyl-carrier protein] -> Dodecanoyl-ACP (n-C12:0ACP) + NADP+ | cytosol | 2.3.1.86 | WP_092643578.1 or WP_092646447.1 | -
Enoyl-[acyl-carrier-protein] reductase (NADPH) (n-C10:0) | H+ + NADPH + Trans-Dec-2-enoyl-[acyl-carrier protein] -> Decanoyl-ACP (n-C10:0ACP) + NADP+ | cytosol | 2.3.1.86 | WP_092643578.1 or WP_092646447.1 | -
Trans-2-decenoyl-ACP isomerase | Trans-Dec-2-enoyl-[acyl-carrier protein] <-> Cis-dec-3-enoyl-[acyl-carrier protein] (n-C10:1) | cytosol | - | WP_092643569.1 or WP_092646414.1 | -
3-oxoacyl-[acyl-carrier-protein] synthase (n-C12:1) | Cis-dec-3-enoyl-[acyl-carrier protein] (n-C10:1) + H+ + Malonyl-[acyl-carrier protein] -> 3-oxo-cis-dodec-5-enoyl-[acyl-carrier protein] + Acyl carrier protein + CO2 | cytosol | 2.3.1.41 | WP_092643575.1 or WP_092644190.1 or WP_092645211.1 or WP_092646323.1 | -
3-oxoacyl-[acyl-carrier-protein] reductase (n-C12:1) | 3-oxo-cis-dodec-5-enoyl-[acyl-carrier protein] + H+ + NADPH -> (R)-3-hydroxy-cis-dodec-5-enoyl-[acyl-carrier protein] + NADP+ | cytosol | 1.1.1.100 | WP_092643151.1 or WP_092644600.1 or WP_092646100.1 or WP_092646559.1 or WP_092647458.1 | -
3-hydroxyacyl-[acyl-carrier-protein] dehydratase (n-C12:1) | (R)-3-hydroxy-cis-dodec-5-enoyl-[acyl-carrier protein] -> H2O + Trans-3-cis-5-dodecenoyl-[acyl-carrier protein] | cytosol | 4.2.1.61 | WP_092643569.1 or WP_092646414.1 | -
Enoyl-[acyl-carrier-protein] reductase (NADH) (n-C12:1) | H+ + NADH + Trans-3-cis-5-dodecenoyl-[acyl-carrier protein] -> Cis-dodec-5-enoyl-[acyl-carrier protein] (n-C12:1) + NAD+ | cytosol | 1.3.1.9 | WP_092646447.1 or WP_092647826.1 | -
3-oxoacyl-[acyl-carrier-protein] synthase (n-C14:1) | Cis-dodec-5-enoyl-[acyl-carrier protein] (n-C12:1) + H+ + Malonyl-[acyl-carrier protein] -> 3-oxo-cis-myristol-7-eoyl-[acyl-carrier protein] + Acyl carrier protein + CO2 | cytosol | 2.3.1.41 | WP_092643575.1 or WP_092644190.1 or WP_092645211.1 or WP_092646323.1 | -
3-oxoacyl-[acyl-carrier-protein] reductase (n-C14:1) | 3-oxo-cis-myristol-7-eoyl-[acyl-carrier protein] + H+ + NADPH -> (R)-3-hydroxy-cis-myristol-7-eoyl-[acyl-carrier protein] + NADP+ | cytosol | 1.1.1.100 | WP_092643151.1 or WP_092644600.1 or WP_092646100.1 or WP_092646559.1 or WP_092647458.1 | -
3-hydroxyacyl-[acyl-carrier-protein] dehydratase (n-C14:1) | (R)-3-hydroxy-cis-myristol-7-eoyl-[acyl-carrier protein] -> H2O + Trans-3-cis-7-myristoleoyl-[acyl-carrier protein] | cytosol | 4.2.1.61 | WP_092643569.1 or WP_092646414.1 | -
Enoyl-[acyl-carrier-protein] reductase (NADH) (n-C14:1) | H+ + NADH + Trans-3-cis-7-myristoleoyl-[acyl-carrier protein] -> NAD+ + Cis-tetradec-7-enoyl-[acyl-carrier protein] (n-C14:1) | cytosol | 1.3.1.9 | WP_092646447.1 or WP_092647826.1 | -
Enoyl-[acyl-carrier-protein] reductase (NADPH) (n-C14:1) | H+ + NADPH + Trans-3-cis-7-myristoleoyl-[acyl-carrier protein] -> NADP+ + Cis-tetradec-7-enoyl-[acyl-carrier protein] (n-C14:1) | cytosol | 1.3.1.10 | WP_092643578.1 or WP_092646447.1 | -
Enoyl-[acyl-carrier-protein] reductase (NADPH) (n-C12:1) | H+ + NADPH + Trans-3-cis-5-dodecenoyl-[acyl-carrier protein] -> Cis-dodec-5-enoyl-[acyl-carrier protein] (n-C12:1) + NADP+ | cytosol | 1.3.1.10 | WP_092643578.1 or WP_092646447.1 | -
Enoyl-[acyl-carrier-protein] reductase (NADPH) (n-C8:0) | H+ + NADPH + Trans-Oct-2-enoyl-[acyl-carrier protein] -> NADP+ + Octanoyl-ACP (n-C8:0ACP) | cytosol | 2.3.1.86 | WP_092643578.1 or WP_092646447.1 | -
Enoyl-[acyl-carrier-protein] reductase (NADPH) (n-C6:0) | H+ + NADPH + Trans-Hex-2-enoyl-[acyl-carrier protein] -> Hexanoyl-ACP (n-C6:0ACP) + NADP+ | cytosol | 2.3.1.86 | WP_092643578.1 or WP_092646447.1 | -
Enoyl-[acyl-carrier-protein] reductase (NADPH) (n-C4:0) | But-2-enoyl-[acyl-carrier protein] + H+ + NADPH -> Butyryl-ACP (n-C4:0ACP) + NADP+ | cytosol | 2.3.1.86 | WP_092643578.1 or WP_092646447.1 | -
D-alanine-D-alanine ligase (reversible) | 2 D-Alanine + ATP <-> ADP + D-Alanyl-D-alanine + H+ + Phosphate | cytosol | 6.3.2.4 | WP_092645106.1 | -
UDP-N-acetylmuramoyl-L-alanyl-D-glutamyl-meso-2,6-diaminopimeloyl-D-alanyl-D-alanine synthetase | D-Alanyl-D-alanine + ATP + UDP-N-acetylmuramoyl-L-alanyl-D-gamma-glutamyl-meso-2,6-diaminopimelate -> ADP + H+ + Phosphate + UDP-N-acetylmuramoyl-L-alanyl-D-glutamyl-meso-2,6-diaminopimeloyl-D-alanyl-D-alanine | cytosol | 6.3.2.10 | WP_092647484.1 | -
Phospho-N-acetylmuramoyl-pentapeptide-transferase (meso-2,6-diaminopimelate) | Undecaprenyl phosphate + UDP-N-acetylmuramoyl-L-alanyl-D-glutamyl-meso-2,6-diaminopimeloyl-D-alanyl-D-alanine -> Undecaprenyl-diphospho-N-acetylmuramoyl-L-alanyl-D-glutamyl-meso-2,6-diaminopimeloyl-D-alanyl-D-alanine + UMP | cytosol | 2.7.8.13 | WP_092647485.1 | -
UDP-N-acetylglucosamine-N-acetylmuramyl-(pentapeptide)pyrophosphoryl-undecaprenol N-acetylglucosamine transferase | UDP-N-acetyl-D-glucosamine + Undecaprenyl-diphospho-N-acetylmuramoyl-L-alanyl-D-glutamyl-meso-2,6-diaminopimeloyl-D-alanyl-D-alanine -> H+ + Undecaprenyl-diphospho-N-acetylmuramoyl-(N-acetylglucosamine)-L-ala-D-glu-meso-2,6-diaminopimeloyl-D-ala-D-ala + UDP | cytosol | 2.4.1.227 | WP_092645098.1 | -
Fatty-acid-CoA ligase (decanoate transport via vectoral Co-A coupling) | ATP [cytosol] + CoA [cytosol] + Decanoate (n-C10:0) [periplasm] + H+ [periplasm] -> AMP [cytosol] + Decanoyl-CoA (n-C10:0CoA) [cytosol] + H+ [cytosol] + Diphosphate [cytosol] | several | - | WP_092643989.1 or WP_092646053.1 | -
Fatty-acid-CoA ligase (dodecanoate transport via vectoral Co-A coupling) | ATP [cytosol] + CoA [cytosol] + Dodecanoate (n-C12:0) [periplasm] + H+ [periplasm] -> AMP [cytosol] + Dodecanoyl-CoA (n-C12:0CoA) [cytosol] + H+ [cytosol] + Diphosphate [cytosol] | several | - | WP_092643989.1 or WP_092646053.1 | -
Fatty-acid-CoA ligase (tetradecanoate transport via vectoral Co-A coupling) | ATP [cytosol] + CoA [cytosol] + H+ [periplasm] + Tetradecanoate (n-C14:0) [periplasm] -> AMP [cytosol] + H+ [cytosol] + Diphosphate [cytosol] + Tetradecanoyl-CoA (n-C14:0CoA) [cytosol] | several | - | WP_092643989.1 or WP_092646053.1 | -
Fatty-acid-CoA ligase (tetradecenoate transport via vectoral Co-A coupling) | ATP [cytosol] + CoA [cytosol] + H+ [periplasm] + Tetradecenoate (n-C14:1) [periplasm] -> AMP [cytosol] + H+ [cytosol] + Diphosphate [cytosol] + Tetradecenoyl-CoA (n-C14:1CoA) [cytosol] | several | - | WP_092643989.1 | -
Fatty-acid-CoA ligase (hexadecanoate transport via vectoral Co-A coupling) | ATP [cytosol] + CoA [cytosol] + H+ [periplasm] + Hexadecanoate (n-C16:0) [periplasm] -> AMP [cytosol] + H+ [cytosol] + Palmitoyl-CoA (n-C16:0CoA) [cytosol] + Diphosphate [cytosol] | several | - | WP_092643989.1 or WP_092646053.1 | -
Fatty-acid-CoA ligase (hexadecenoate transport via vectoral Co-A coupling) | ATP [cytosol] + CoA [cytosol] + H+ [periplasm] + Hexadecenoate (n-C16:1) [periplasm] -> AMP [cytosol] + H+ [cytosol] + Hexadecenoyl-CoA (n-C16:1CoA) [cytosol] + Diphosphate [cytosol] | several | - | WP_092643989.1 | -
Fatty-acid-CoA ligase (octadecanoate transport via vectoral Co-A coupling) | ATP [cytosol] + CoA [cytosol] + H+ [periplasm] + Octadecanoate (n-C18:0) [periplasm] -> AMP [cytosol] + H+ [cytosol] + Diphosphate [cytosol] + Stearoyl-CoA (n-C18:0CoA) [cytosol] | several | - | WP_092643989.1 | -
Fatty-acid-CoA ligase (octadecenoate transport via vectoral Co-A coupling) | ATP [cytosol] + CoA [cytosol] + H+ [periplasm] + Octadecenoate (n-C18:1) [periplasm] -> AMP [cytosol] + H+ [cytosol] + Octadecenoyl-CoA (n-C18:1CoA) [cytosol] + Diphosphate [cytosol] | several | - | WP_092643989.1 | -
Fatty-acid-CoA ligase (hexanoate transport via vectoral Co-A coupling) | ATP [cytosol] + CoA [cytosol] + H+ [periplasm] + Hexanoate (n-C6:0) [periplasm] -> AMP [cytosol] + H+ [cytosol] + Hexanoyl-CoA (n-C6:0CoA) [cytosol] + Diphosphate [cytosol] | several | - | WP_092643989.1 or WP_092646053.1 | -
Fatty-acid-CoA ligase (octanoate transport via vectoral Co-A coupling) | ATP [cytosol] + CoA [cytosol] + H+ [periplasm] + Octanoate (n-C8:0) [periplasm] -> AMP [cytosol] + H+ [cytosol] + Octanoyl-CoA (n-C8:0CoA) [cytosol] + Diphosphate [cytosol] | several | - | WP_092643989.1 or WP_092646053.1 | -
Fatty-acid-CoA thioesterase (octanoate) | H2O + Octanoyl-CoA (n-C8:0CoA) -> CoA + H+ + Octanoate (n-C8:0) | cytosol | - | - | -
Glucosamine-1-phosphate N-acetyltransferase | Acetyl-CoA + D-Glucosamine 1-phosphate -> N-Acetyl-D-glucosamine 1-phosphate + CoA + H+ | cytosol | 2.3.1.157 | WP_092640442.1 or WP_092644684.1 | -
UDP-N-acetylglucosamine diphosphorylase | N-Acetyl-D-glucosamine 1-phosphate + H+ + UTP -> Diphosphate + UDP-N-acetyl-D-glucosamine | cytosol | 2.7.7.23 | WP_092640442.1 or WP_092644684.1 | -
UDP-N-acetylglucosamine 1-carboxyvinyltransferase | Phosphoenolpyruvate + UDP-N-acetyl-D-glucosamine -> Phosphate + UDP-N-acetyl-3-O-(1-carboxyvinyl)-D-glucosamine | cytosol | 2.5.1.7 | WP_092647938.1 | -
UDP-N-acetylenolpyruvoylglucosamine reductase | H+ + NADPH + UDP-N-acetyl-3-O-(1-carboxyvinyl)-D-glucosamine -> NADP+ + UDP-N-acetylmuramate | cytosol | 1.3.1.98 | WP_092645104.1 | -
UDP-N-acetylmuramoyl-L-alanine synthetase | L-Alanine + ATP + UDP-N-acetylmuramate -> ADP + H+ + Phosphate + UDP-N-acetylmuramoyl-L-alanine | cytosol | 6.3.2.8 | WP_092645100.1 | -
UDP-N-acetylmuramoyl-L-alanyl-D-glutamate synthetase | ATP + D-Glutamate + UDP-N-acetylmuramoyl-L-alanine -> ADP + H+ + Phosphate + UDP-N-acetylmuramoyl-L-alanyl-D-glutamate | cytosol | 6.3.2.9 | WP_092647487.1 | -
UDP-N-acetylmuramoyl-L-alanyl-D-glutamyl-meso-2,6-diaminopimelate synthetase | Meso-2,6-Diaminoheptanedioate + ATP + UDP-N-acetylmuramoyl-L-alanyl-D-glutamate -> ADP + H+ + Phosphate + UDP-N-acetylmuramoyl-L-alanyl-D-gamma-glutamyl-meso-2,6-diaminopimelate | cytosol | 6.3.2.13 | WP_092647483.1 | -
Alpha-D-glucose cytidylyltransferase | CTP + D-Glucose 1-phosphate + H+ <-> Diphosphate + CDP-glucose | cytosol | 2.7.7.33 | - | -
CDP glucose 4 6 dehydratase | CDP-glucose -> H2O + CDP-4-dehydro-6-deoxy-D-glucose | cytosol | 4.2.1.45 | - | -
CDP 4 dehydro 6 deoxyglucose reductase | H+ + NADH + CDP-4-dehydro-6-deoxy-D-glucose -> H2O + NAD+ + CDP-4-dehydro-3-6-dideoxy-D-glucose | cytosol | - | - | -
CDP abequose synthase | H+ + NADH + CDP-4-dehydro-3-6-dideoxy-D-glucose -> NAD+ + CDP-abequose | cytosol | - | - | -
Glucose-1-phosphate thymidylyltransferase | DTTP + D-Glucose 1-phosphate + H+ -> DTDPglucose + Diphosphate | cytosol | 2.7.7.24 | WP_092641860.1 | -
DTDPglucose 4,6-dehydratase | DTDPglucose -> DTDP-4-dehydro-6-deoxy-D-glucose + H2O | cytosol | 4.2.1.46 | WP_092641439.1 or WP_092641854.1 or WP_092641867.1 or WP_092641991.1 | -
DTDP-4-dehydrorhamnose 3,5-epimerase | DTDP-4-dehydro-6-deoxy-D-glucose -> DTDP-4-dehydro-6-deoxy-L-mannose | cytosol | 5.1.3.13 | WP_092641870.1 | -
DTDP-4-dehydrorhamnose reductase | DTDP-4-dehydro-6-deoxy-L-mannose + H+ + NADPH -> DTDP-L-rhamnose + NADP+ | cytosol | 1.1.1.133 | WP_092641864.1 | -
UTP-glucose-1-phosphate uridylyltransferase (irreversible) | D-Glucose 1-phosphate + H+ + UTP -> Diphosphate + UDPglucose | cytosol | 2.7.7.9 | WP_092641233.1 or WP_092643087.1 | -
UDPglucose 6-dehydrogenase | H2O + 2 NAD+ + UDPglucose -> 3 H+ + 2 NADH + UDP-D-glucuronate | cytosol | 1.1.1.22 | WP_092640796.1 | -
Glutamine-fructose-6-phosphate transaminase | D-Fructose 6-phosphate + L-Glutamine -> D-Glucosamine 6-phosphate + L-Glutamate | cytosol | 2.6.1.16 | WP_092644686.1 | -
Phosphoglucosamine mutase | D-Glucosamine 1-phosphate <-> D-Glucosamine 6-phosphate | cytosol | 5.4.2.10 | WP_092645002.1 | -
Glutamate racemase | D-Glutamate <-> L-Glutamate | cytosol | 5.1.1.3 | WP_092646096.1 | -
Myo-inositol 1-phosphatase | H2O + 1D-myo-Inositol 1-phosphate -> Myo-Inositol + Phosphate | cytosol | 3.1.3.25 | WP_092640755.1 or WP_092642641.1 or WP_092643373.1 or WP_092644433.1 | -
Murein polymerizing transglycosylase | 2 Undecaprenyl-diphospho-N-acetylmuramoyl-(N-acetylglucosamine)-L-ala-D-glu-meso-2,6-diaminopimeloyl-D-ala-D-ala -> 2 H+ + Two linked disacharide pentapeptide murein units (uncrosslinked, middle of chain) + 2 Undecaprenyl diphosphate | extracellular space | - | WP_092640464.1 | -
Murein crosslinking transpeptidase 1A:(A2pm->D-ala) (periplasm) | Two linked disacharide pentapeptide murein units (uncrosslinked, middle of chain) -> D-Alanine + Two disacharide linked murein units, pentapeptide crosslinked tetrapeptide (A2pm->D-ala) (middle of chain) | extracellular space | - | WP_092640464.1 | -
Murein crosslinking transpeptidase 1B:(A2pm->A2pm) (periplasm) | Two linked disacharide pentapeptide murein units (uncrosslinked, middle of chain) -> D-Alanyl-D-alanine + Two disacharide linked murein units, pentapeptide corsslinked tripeptide (A2pm->A2pm) (middle of chain) | extracellular space | - | WP_092640464.1 | -
Murein polymerizing transglycosylase 2 (three linked units) | Two linked disacharide pentapeptide murein units (uncrosslinked, middle of chain) + Undecaprenyl-diphospho-N-acetylmuramoyl-(N-acetylglucosamine)-L-ala-D-glu-meso-2,6-diaminopimeloyl-D-ala-D-ala -> H+ + Three linked disacharide pentapeptide murein units (uncrosslinked, middle of chain) + Undecaprenyl diphosphate | extracellular space | - | WP_092640464.1 | -
Murein crosslinking transpeptidase 1A:(A2pm->D-ala) (periplasm) | Three linked disacharide pentapeptide murein units (uncrosslinked, middle of chain) -> 2 D-Alanine + Three disacharide linked murein units (pentapeptide crosslinked tetrapeptide (A2pm->D-ala) tetrapeptide corsslinked tetrapeptide (A2pm->D-ala)) (middle of chain) | extracellular space | - | WP_092640464.1 | -
Undecaprenyl-diphosphatase (periplasm) | H2O + Undecaprenyl diphosphate -> H+ + Phosphate + Undecaprenyl phosphate | extracellular space | - | WP_092641195.1 | -
O-antigen Acetyl-Transferase | Acetyl-CoA + Undecaprenyl diphosphate galactose-rhamnose-mannose-abequose -> CoA + Undecaprenyl diphosphate galactose-rhamnose-mannose-abequose-acetyl | cytosol | - | - | -
Undecaprenyl-diphosphatase | H2O + Undecaprenyl diphosphate -> H+ + Phosphate + Undecaprenyl phosphate | cytosol | - | WP_092641195.1 | -
GDP-mannose phyrophosphatase | GDP-D-mannose + H2O -> GMP + 2 H+ + D-Mannose 1-phosphate | cytosol | 3.6.1.21 | - | -
Mannose-1-phosphate guanylyltransferase (GDP) | GDP + H+ + D-Mannose 1-phosphate -> GDP-D-mannose + Phosphate | cytosol | 2.7.7.22 | WP_092641904.1 | -

Genes: WP_092643569.1, WP_092646414.1, WP_092643151.1, WP_092644600.1, WP_092646100.1, WP_092646559.1, WP_092647458.1, WP_092643575.1, WP_092644190.1, WP_092645211.1, WP_092646323.1, WP_092641050.1, WP_092643950.1, WP_092646098.1, WP_092647581.1, WP_092645106.1, WP_092646447.1, WP_092647826.1, WP_092643578.1, WP_092643989.1, WP_092646053.1, WP_092640442.1, WP_092644684.1, WP_092641860.1, WP_092641233.1, WP_092643087.1, WP_092644686.1, WP_092646096.1, WP_092641904.1, WP_092640464.1, WP_092640755.1, WP_092642641.1, WP_092643373.1, WP_092644433.1, WP_092647485.1, WP_092645002.1, WP_092641870.1, WP_092641864.1, WP_092641439.1, WP_092641854.1, WP_092641867.1, WP_092641991.1, WP_092647483.1, WP_092647938.1, WP_092645098.1, WP_092647487.1, WP_092645100.1, WP_092645104.1, WP_092641195.1, WP_092640796.1, WP_092647484.1